CTP biosynthesis via salvage pathway in Leptotrichia hofstadii

Class: Pyrimidine metabolism. Proteins placed by automatic annotation (unreviewed entries).

Sub-pathway: CTP from cytidine
Step 1 of 3: uridine/cytidine kinase (EC 2.7.1.48). Genes: udk (JCM16775_1491, A0A510JKA1)
  cytidine + ATP = CMP + ADP + H(+) [RHEA:24674]
  uridine + ATP = UMP + ADP + H(+) [RHEA:16825]
